One subsystem of 9685 (GEMsforTrophicLevels), a genome-scale metabolic model of Felis catus: 95 reactions and 69 genes.

reaction | equation | compartment | EC | gene rule | PMID
Dolichyl-Diphosphate Phosphohydrolase | dolichyl-diphosphate + H2O → dolichyl-phosphate + H+ + Pi | cytosol | 3.6.1.43 | ENSFCAG00000005877 | -
HMR_7264 | dolichyl-phosphate + UDP-N-acetylglucosamine → N-acetyl-D-glucosaminyldiphosphodolichol + UMP | cytosol | 2.7.8.15 | ENSFCAG00000001163 | -
HMR_7265 | N-acetyl-D-glucosaminyldiphosphodolichol + UDP-N-acetylglucosamine → H+ + N,N-chitobiosyldiphosphodolichol + UDP | cytosol | 2.4.1.141 | ENSFCAG00000006021 or ENSFCAG00000053654 | -
HMR_7266 | GDP-mannose + N,N-chitobiosyldiphosphodolichol → beta-D-mannosyldiacetylchitobiosyldiphosphodolichol + GDP + H+ | cytosol | 2.4.1.142 | ENSFCAG00000004574 | -
HMR_7267 | beta-D-mannosyldiacetylchitobiosyldiphosphodolichol + GDP-mannose → alpha-D-mannosyl-beta-D-mannosyl-diacetylchitobiosyldiphosphodolichol + GDP + H+ | cytosol | 2.4.1.132 | ENSFCAG00000015171 | -
HMR_7268 | alpha-D-mannosyl-beta-D-mannosyl-diacetylchitobiosyldiphosphodolichol + GDP-mannose → G00005 + GDP + H+ | cytosol | 2.4.1.257 | ENSFCAG00000015171 | -
HMR_7269 | G00005 + GDP-mannose → G10526 + GDP + H+ | cytosol | 2.4.1.131 | ENSFCAG00000026271 | -
HMR_7270 | G10526 + GDP-mannose → G00006 + GDP + H+ | cytosol | 2.4.1.131 | ENSFCAG00000026271 | -
HMR_7271 | dolichyl-phosphate + GDP-mannose → dolichyl-phosphate-D-mannose + GDP | cytosol | 2.4.1.83 | (ENSFCAG00000023104 and ENSFCAG00000028614 and ENSFCAG00000042178) or ENSFCAG00000013153 | -
UDPglucose:Dolichyl-Phosphate Beta-D-Glucosyltransferase (Liver) | dolichyl-phosphate + UDP-glucose → UDP + dolichyl-D-glucosyl-phosphate | cytosol | 2.4.1.117 | ENSFCAG00000003814 | 8280060
Dolichyl Beta-D-Glucosyl Phosphate Flippase (Liver) | dolichyl-D-glucosyl-phosphate [cytosol] → dolichyl-D-glucosyl-phosphate [endoplasmic reticulum] | several | - | - | 12137737
HMR_7279 | dolichyl-D-glucosyl-phosphate + G00007 → dolichyl-phosphate + G10598 + H+ | endoplasmic reticulum | 2.4.1.267 | ENSFCAG00000027407 | -
HMR_7261 | dolichyl-phosphate + H2O → dolichol + Pi | endoplasmic reticulum | 2.4.1.256 | ENSFCAG00000029335 | -
Dolichol Diffusion, Human (Uterus) | dolichol [endoplasmic reticulum] ⇌ dolichol [cytosol] | several | 3.6.1.43 | - | -
HMR_7263 | CTP + dolichol → CDP + dolichyl-phosphate + H+ | cytosol | 2.7.1.108 | ENSFCAG00000024940 | -
UDPglucose:Dolichyl-Phosphate Beta-D-Glucosyltransferase | dolichyl-phosphate + UDP-glucose → dolichyl-D-glucosyl-phosphate + UDP | endoplasmic reticulum | 2.4.1.117 | ENSFCAG00000003814 | -
HMR_7280 | dolichyl-D-glucosyl-phosphate + G10598 → dolichyl-phosphate + G10599 + H+ | endoplasmic reticulum | 2.4.1.265 | ENSFCAG00000025308 | -
HMR_7281 | dolichyl-D-glucosyl-phosphate + G10599 → (Glc)3 (GlcNAc)2 (Man)9 (PP-Dol)1 + dolichyl-phosphate + H+ | endoplasmic reticulum | 2.4.1.256 | ENSFCAG00000025308 or ENSFCAG00000029335 | -
HMR_7285 | (Glc)3 (GlcNAc)2 (Man)9 (PP-Dol)1 + [protein]-L-asparagine → (alpha-D-Glucosyl)3-(alpha-D-mannosyl)8-beta-D-mannosyl-diacetylchitobiosyl-L-asparagine (protein) + dolichyl-diphosphate + H+ | endoplasmic reticulum | 2.4.99.18 | (ENSFCAG00000000798 and ENSFCAG00000008222 and ENSFCAG00000011929 and ENSFCAG00000015102 and ENSFCAG00000029121) or (ENSFCAG00000000798 and ENSFCAG00000008222 and ENSFCAG00000011929 and ENSFCAG00000027789 and ENSFCAG00000029121 and ENSFCAG00000033222) | -
HMR_7286 | (alpha-D-Glucosyl)3-(alpha-D-mannosyl)8-beta-D-mannosyl-diacetylchitobiosyl-L-asparagine (protein) + H2O → (alpha-D-Glucosyl)2-(alpha-D-mannosyl)8-beta-D-mannosyl-diacetylchitobiosyl-L-asparagine (protein) + glucose | endoplasmic reticulum | 3.2.1.106 | ENSFCAG00000031104 | -
HMR_7287 | (alpha-D-Glucosyl)2-(alpha-D-mannosyl)8-beta-D-mannosyl-diacetylchitobiosyl-L-asparagine (protein) + H2O → (alpha-D-Glucosyl)-(alpha-D-mannosyl)8-beta-D-mannosyl-diacetylchitobiosyl-L-asparagine (protein) + glucose | endoplasmic reticulum | 3.2.1.84 | ENSFCAG00000008865 | -
HMR_7288 | (alpha-D-Glucosyl)-(alpha-D-mannosyl)8-beta-D-mannosyl-diacetylchitobiosyl-L-asparagine (protein) + H2O → glucosyl-(alpha-D-mannosyl)7-beta-D-mannosyl-diacetylchitobiosyl-L-asparagine, isoform C (protein) + mannose | endoplasmic reticulum | - | - | -
HMR_7291 | glucosyl-(alpha-D-mannosyl)7-beta-D-mannosyl-diacetylchitobiosyl-L-asparagine, isoform C (protein) + H2O → glucosyl-(alpha-D-mannosyl)6-beta-D-mannosyl-diacetylchitobiosyl-L-asparagine (protein) + mannose | endoplasmic reticulum | 3.2.1.113 | ENSFCAG00000012792 or ENSFCAG00000019000 or ENSFCAG00000025282 or ENSFCAG00000038731 or ENSFCAG00000042440 | -
HMR_7289 | (alpha-D-Glucosyl)-(alpha-D-mannosyl)8-beta-D-mannosyl-diacetylchitobiosyl-L-asparagine (protein) + H2O → glucosyl-(alpha-D-mannosyl)7-beta-D-mannosyl-diacetylchitobiosyl-L-asparagine, isoform B (protein) + mannose | endoplasmic reticulum | 3.2.1.113 | ENSFCAG00000012792 or ENSFCAG00000019000 or ENSFCAG00000025282 or ENSFCAG00000038731 or ENSFCAG00000042440 | -
HMR_7292 | glucosyl-(alpha-D-mannosyl)7-beta-D-mannosyl-diacetylchitobiosyl-L-asparagine, isoform B (protein) + H2O → glucosyl-(alpha-D-mannosyl)6-beta-D-mannosyl-diacetylchitobiosyl-L-asparagine (protein) + mannose | endoplasmic reticulum | - | - | -
HMR_7290 | (alpha-D-Glucosyl)-(alpha-D-mannosyl)8-beta-D-mannosyl-diacetylchitobiosyl-L-asparagine (protein) + H2O → (alpha-D-mannosyl)8-beta-D-mannosyl-diacetylchitobiosyl-L-asparagine (protein) + glucose | endoplasmic reticulum | - | - | -
HMR_7293 | (alpha-D-mannosyl)8-beta-D-mannosyl-diacetylchitobiosyl-L-asparagine (protein) + H2O → (alpha-D-mannosyl)7-beta-D-mannosyl-diacetylchitobiosyl-L-asparagine, isoform B (protein) + mannose | endoplasmic reticulum | 3.2.1.113 | ENSFCAG00000012792 or ENSFCAG00000019000 or ENSFCAG00000025282 or ENSFCAG00000038731 or ENSFCAG00000042440 | -
HMR_8691 | dolichyl-diphosphate + H2O → dolichyl-phosphate + H+ + Pi | endoplasmic reticulum | - | ENSFCAG00000005877 | -
HMR_8692 | dolichyl-D-glucosyl-phosphate + H2O → dolichyl-phosphate + glucose + H+ | endoplasmic reticulum | - | - | -
HMR_7274 | dolichyl-phosphate-D-mannose + G00006 → dolichyl-phosphate + G10595 + H+ | endoplasmic reticulum | 2.4.1.258 | ENSFCAG00000016274 | -
HMR_7275 | dolichyl-phosphate-D-mannose + G10595 → dolichyl-phosphate + G10596 + H+ | endoplasmic reticulum | 2.4.1.259 | (ENSFCAG00000023104 and ENSFCAG00000028614 and ENSFCAG00000042178) or ENSFCAG00000015665 | -
HMR_7276 | dolichyl-phosphate-D-mannose + G10596 → dolichyl-phosphate + G10597 + H+ | endoplasmic reticulum | 2.4.1.260 | ENSFCAG00000013153 or ENSFCAG00000016274 | -
HMR_7277 | dolichyl-phosphate-D-mannose + G10597 → dolichyl-phosphate + G00007 + H+ | endoplasmic reticulum | 2.4.1.261 | ENSFCAG00000015665 | -
HMR_7301 | (alpha-D-Glucosyl)3-(alpha-D-mannosyl)8-beta-D-mannosyl-diacetylchitobiosyl-L-asparagine (protein) + 4 H2O → (alpha-D-mannosyl)7-beta-D-mannosyl-diacetylchitobiosyl-L-asparagine, isoform A (protein) + 3 glucose + mannose | Golgi apparatus | - | - | -
HMR_7310 | (alpha-D-mannosyl)7-beta-D-mannosyl-diacetylchitobiosyl-L-asparagine, isoform A (protein) + H2O → (alpha-D-mannosyl)6-beta-D-mannosyl-diacetylchitobiosyl-L-asparagine (protein) (A) + mannose | Golgi apparatus | 3.2.1.113 | ENSFCAG00000012792 or ENSFCAG00000019000 or ENSFCAG00000025282 or ENSFCAG00000038731 or ENSFCAG00000042440 | -
HMR_7315 | (alpha-D-mannosyl)6-beta-D-mannosyl-diacetylchitobiosyl-L-asparagine (protein) (A) + H2O → (alpha-D-mannosyl)5-beta-D-mannosyl-diacetylchitobiosyl-L-asparagine (protein) (C) + mannose | Golgi apparatus | 3.2.1.113 | ENSFCAG00000012792 or ENSFCAG00000019000 or ENSFCAG00000025282 or ENSFCAG00000038731 or ENSFCAG00000042440 | -
HMR_7320 | (alpha-D-mannosyl)5-beta-D-mannosyl-diacetylchitobiosyl-L-asparagine (protein) (C) + H2O → (alpha-D-mannosyl)4-beta-D-mannosyl-diacetylchitobiosyl-L-asparagine (protein) + mannose | Golgi apparatus | 3.2.1.113 | ENSFCAG00000012792 or ENSFCAG00000019000 or ENSFCAG00000025282 or ENSFCAG00000038731 or ENSFCAG00000042440 | -
HMR_7323 | (alpha-D-mannosyl)4-beta-D-mannosyl-diacetylchitobiosyl-L-asparagine (protein) + UDP-N-acetylglucosamine → H+ + nm4masn + UDP | Golgi apparatus | 2.4.1.101 | ENSFCAG00000015344 | -
HMR_7324 | 2 H2O + nm4masn → 2 mannose + nm2masn | Golgi apparatus | 3.2.1.114 | ENSFCAG00000006094 or ENSFCAG00000009423 | -
HMR_7325 | nm2masn + UDP-N-acetylglucosamine → H+ + n2m2masn + UDP | Golgi apparatus | 2.4.1.143 | ENSFCAG00000022561 | -
HMR_7326 | n2m2masn + UDP-N-acetylglucosamine → H+ + n2m2nmasn + UDP | Golgi apparatus | 2.4.1.144 | ENSFCAG00000015578 | -
HMR_7327 | n2m2masn + UDP-N-acetylglucosamine → G00020 + H+ + UDP | Golgi apparatus | 2.4.1.145 | ENSFCAG00000011896 or ENSFCAG00000014697 or ENSFCAG00000029642 | -
HMR 7328 | G00020 + UDP-N-acetylglucosamine → G00021 + H+ + UDP | Golgi apparatus | 2.4.1.155 | ENSFCAG00000015759 | -
Alpha-1, 6-Mannosyl-Glycoprotein 4-Beta-N-Acetylglucosaminyltransferase | G00021 + UDP-N-acetylglucosamine → G00022 + H+ + UDP | Golgi apparatus | 2.4.1.201 | ENSFCAG00000011896 | 10570912
HMR_7332 | GDP-L-fucose + n2m2masn → fn2m2masn + GDP + H+ | Golgi apparatus | 2.4.1.68 | ENSFCAG00000025187 | -
HMR_7333 | fn2m2masn + 2 UDP-galactose → 2 H+ + l2fn2m2masn + 2 UDP | Golgi apparatus | 2.4.1.38 | ENSFCAG00000006491 or ENSFCAG00000009515 or ENSFCAG00000015761 or ENSFCAG00000031666 | -
HMR_7334 | 2 CMP-N-acetylneuraminate + l2fn2m2masn → 2 CMP + 2 H+ + PA6 | Golgi apparatus | 2.4.99.1 | ENSFCAG00000013886 or ENSFCAG00000026742 | -
HMR_8693 | n2m2masn + UDP-N-acetylglucosamine → H+ + n3m2masn + UDP | Golgi apparatus | 2.4.1.145 | ENSFCAG00000011896 or ENSFCAG00000014697 or ENSFCAG00000029642 | -
HMR_8694 | n3m2masn + UDP-N-acetylglucosamine → H+ + n4m2masn + UDP | Golgi apparatus | 2.4.1.155 | ENSFCAG00000015759 | -
HMR_8695 | n4m2masn + UDP-N-acetylglucosamine → H+ + n5m2masn + UDP | Golgi apparatus | - | - | -
HMR_7313 | (alpha-D-mannosyl)7-beta-D-mannosyl-diacetylchitobiosyl-L-asparagine, isoform A (protein) + H2O → (alpha-D-mannosyl)6-beta-D-mannosyl-diacetylchitobiosyl-L-asparagine (protein) (C) + mannose | Golgi apparatus | 3.2.1.113 | ENSFCAG00000012792 or ENSFCAG00000019000 or ENSFCAG00000025282 or ENSFCAG00000038731 or ENSFCAG00000042440 | -
HMR_7319 | (alpha-D-mannosyl)6-beta-D-mannosyl-diacetylchitobiosyl-L-asparagine (protein) (C) + H2O → (alpha-D-mannosyl)5-beta-D-mannosyl-diacetylchitobiosyl-L-asparagine (protein) (C) + mannose | Golgi apparatus | 3.2.1.113 | ENSFCAG00000012792 or ENSFCAG00000019000 or ENSFCAG00000025282 or ENSFCAG00000038731 or ENSFCAG00000042440 | -
HMR_7302 | (alpha-D-Glucosyl)2-(alpha-D-mannosyl)8-beta-D-mannosyl-diacetylchitobiosyl-L-asparagine (protein) + 3 H2O → (alpha-D-mannosyl)7-beta-D-mannosyl-diacetylchitobiosyl-L-asparagine, isoform A (protein) + 2 glucose + mannose | Golgi apparatus | - | - | -
HMR_7303 | (alpha-D-Glucosyl)-(alpha-D-mannosyl)8-beta-D-mannosyl-diacetylchitobiosyl-L-asparagine (protein) + 2 H2O → (alpha-D-mannosyl)7-beta-D-mannosyl-diacetylchitobiosyl-L-asparagine, isoform A (protein) + glucose + mannose | Golgi apparatus | - | - | -
HMR_7304 | glucosyl-(alpha-D-mannosyl)7-beta-D-mannosyl-diacetylchitobiosyl-L-asparagine, isoform C (protein) + 2 H2O → (alpha-D-mannosyl)6-beta-D-mannosyl-diacetylchitobiosyl-L-asparagine (protein) (C) + glucose + mannose | Golgi apparatus | - | - | -
HMR_7305 | glucosyl-(alpha-D-mannosyl)7-beta-D-mannosyl-diacetylchitobiosyl-L-asparagine, isoform B (protein) + 2 H2O → (alpha-D-mannosyl)6-beta-D-mannosyl-diacetylchitobiosyl-L-asparagine (protein) (B2) + glucose + mannose | Golgi apparatus | - | - | -
HMR_7317 | (alpha-D-mannosyl)6-beta-D-mannosyl-diacetylchitobiosyl-L-asparagine (protein) (B2) + H2O → (alpha-D-mannosyl)5-beta-D-mannosyl-diacetylchitobiosyl-L-asparagine (protein) (B1) + mannose | Golgi apparatus | 3.2.1.113 | ENSFCAG00000012792 or ENSFCAG00000019000 or ENSFCAG00000025282 or ENSFCAG00000038731 or ENSFCAG00000042440 | -
HMR_7321 | (alpha-D-mannosyl)5-beta-D-mannosyl-diacetylchitobiosyl-L-asparagine (protein) (B1) + H2O → (alpha-D-mannosyl)4-beta-D-mannosyl-diacetylchitobiosyl-L-asparagine (protein) + mannose | Golgi apparatus | 3.2.1.113 | ENSFCAG00000012792 or ENSFCAG00000019000 or ENSFCAG00000025282 or ENSFCAG00000038731 or ENSFCAG00000042440 | -
HMR_7318 | (alpha-D-mannosyl)6-beta-D-mannosyl-diacetylchitobiosyl-L-asparagine (protein) (B2) + H2O → (alpha-D-mannosyl)5-beta-D-mannosyl-diacetylchitobiosyl-L-asparagine (protein) (B2) + mannose | Golgi apparatus | 3.2.1.113 | ENSFCAG00000012792 or ENSFCAG00000019000 or ENSFCAG00000025282 or ENSFCAG00000038731 or ENSFCAG00000042440 | -
HMR_7322 | (alpha-D-mannosyl)5-beta-D-mannosyl-diacetylchitobiosyl-L-asparagine (protein) (B2) + H2O → (alpha-D-mannosyl)4-beta-D-mannosyl-diacetylchitobiosyl-L-asparagine (protein) + mannose | Golgi apparatus | 3.2.1.113 | ENSFCAG00000012792 or ENSFCAG00000019000 or ENSFCAG00000025282 or ENSFCAG00000038731 or ENSFCAG00000042440 | -
HMR_7306 | glucosyl-(alpha-D-mannosyl)6-beta-D-mannosyl-diacetylchitobiosyl-L-asparagine (protein) + 2 H2O → (alpha-D-mannosyl)5-beta-D-mannosyl-diacetylchitobiosyl-L-asparagine (protein) (B1) + glucose + mannose | Golgi apparatus | - | - | -
HMR_7308 | (alpha-D-mannosyl)8-beta-D-mannosyl-diacetylchitobiosyl-L-asparagine (protein) + H2O → (alpha-D-mannosyl)7-beta-D-mannosyl-diacetylchitobiosyl-L-asparagine, isoform A (protein) + mannose | Golgi apparatus | 3.2.1.113 | ENSFCAG00000012792 or ENSFCAG00000019000 or ENSFCAG00000025282 or ENSFCAG00000038731 or ENSFCAG00000042440 | -
HMR_7309 | (alpha-D-mannosyl)8-beta-D-mannosyl-diacetylchitobiosyl-L-asparagine (protein) + H2O → (alpha-D-mannosyl)7-beta-D-mannosyl-diacetylchitobiosyl-L-asparagine, isoform C (protein) + mannose | Golgi apparatus | 3.2.1.113 | ENSFCAG00000012792 or ENSFCAG00000019000 or ENSFCAG00000025282 or ENSFCAG00000038731 or ENSFCAG00000042440 | -
HMR_7314 | (alpha-D-mannosyl)7-beta-D-mannosyl-diacetylchitobiosyl-L-asparagine, isoform C (protein) + H2O → (alpha-D-mannosyl)6-beta-D-mannosyl-diacetylchitobiosyl-L-asparagine (protein) (C) + mannose | Golgi apparatus | 3.2.1.113 | ENSFCAG00000012792 or ENSFCAG00000019000 or ENSFCAG00000025282 or ENSFCAG00000038731 or ENSFCAG00000042440 | -
HMR_7311 | (alpha-D-mannosyl)7-beta-D-mannosyl-diacetylchitobiosyl-L-asparagine, isoform B (protein) + H2O → (alpha-D-mannosyl)6-beta-D-mannosyl-diacetylchitobiosyl-L-asparagine (protein) (B1) + mannose | Golgi apparatus | 3.2.1.113 | ENSFCAG00000012792 or ENSFCAG00000019000 or ENSFCAG00000025282 or ENSFCAG00000038731 or ENSFCAG00000042440 | -
HMR_7316 | (alpha-D-mannosyl)6-beta-D-mannosyl-diacetylchitobiosyl-L-asparagine (protein) (B1) + H2O → (alpha-D-mannosyl)5-beta-D-mannosyl-diacetylchitobiosyl-L-asparagine (protein) (B1) + mannose | Golgi apparatus | 3.2.1.113 | ENSFCAG00000012792 or ENSFCAG00000019000 or ENSFCAG00000025282 or ENSFCAG00000038731 or ENSFCAG00000042440 | -
HMR_7312 | (alpha-D-mannosyl)7-beta-D-mannosyl-diacetylchitobiosyl-L-asparagine, isoform B (protein) + H2O → (alpha-D-mannosyl)6-beta-D-mannosyl-diacetylchitobiosyl-L-asparagine (protein) (B2) + mannose | Golgi apparatus | 3.2.1.113 | ENSFCAG00000012792 or ENSFCAG00000019000 or ENSFCAG00000025282 or ENSFCAG00000038731 or ENSFCAG00000042440 | -
HMR_7580 | H2O + PA6 → 6-deoxy-L-galactose + de-Fuc form of PA6 | extracellular | 3.2.1.51 | ENSFCAG00000007927 or ENSFCAG00000008130 | -
HMR_7582 | H2O + PA6 → 6-deoxy-L-galactose + de-Fuc form of PA6 | lysosome | 3.2.1.51 | ENSFCAG00000007927 or ENSFCAG00000008130 | -
HMR_7574 | de-Fuc form of PA6 + H2O → [protein]-L-asparagine + de-Fuc form of PA6 (wo peptide linkage) | lysosome | 3.5.1.26 | ENSFCAG00000022643 | -
HMR_7575 | de-Fuc form of PA6 (wo peptide linkage) + H2O → de-Fuc, GlcNAc removed PA6 (wo peptide linkage) + N-acetylglucosamine | lysosome | 3.2.1.96 | ENSFCAG00000002554 | -
HMR_7576 | de-Fuc, GlcNAc removed PA6 (wo peptide linkage) + 2 H2O → l2n2m2mn + 2 N-acetylneuraminate | lysosome | 3.4.16.5, 3.2.1.18, 3.2.1.23 | ENSFCAG00000001893 or ENSFCAG00000004992 or ENSFCAG00000024446 or ENSFCAG00000028444 or ENSFCAG00000033977 or ENSFCAG00000038619 or ENSFCAG00000044226 | -
HMR_7577 | 2 H2O + l2n2m2mn → 2 galactose + n2m2mn | lysosome | 3.1.6.4, 3.2.1.18, 3.2.1.23, 3.4.16.5 | (ENSFCAG00000001893 or ENSFCAG00000044226) and ENSFCAG00000013017 and ENSFCAG00000024446 and ENSFCAG00000028444 | -
HMR_7578 | 2 H2O + n2m2mn → (alpha-D-mannosyl)2-beta-D-mannosyl-N-acetylglucosamine + 2 N-acetylglucosamine | lysosome | 3.2.1.52 | ENSFCAG00000000987 or ENSFCAG00000018403 or ENSFCAG00000022167 | -
HMR_7428 | (alpha-D-mannosyl)2-beta-D-mannosyl-N-acetylglucosamine + 2 H2O → beta-1,4-mannose-N-acetylglucosamine + 2 mannose | lysosome | 3.2.1.24 | ENSFCAG00000011359 or ENSFCAG00000029528 | -
HMR_7429 | beta-1,4-mannose-N-acetylglucosamine + H2O → mannose + N-acetylglucosamine | lysosome | 3.2.1.25 | ENSFCAG00000007558 | -
HMR_7585 | H2O + n2m2nmasn → [protein]-L-asparagine + n2m2nm | lysosome | 3.5.1.26 | ENSFCAG00000022643 | -
HMR_7586 | H2O + n2m2nm → n2m2nmn + N-acetylglucosamine | lysosome | - | ENSFCAG00000002554 | -
HMR_7587 | 3 H2O + n2m2nmn → (alpha-D-mannosyl)2-beta-D-mannosyl-N-acetylglucosamine + 3 N-acetylglucosamine | lysosome | 3.2.1.52 | ENSFCAG00000000987 or ENSFCAG00000018403 or ENSFCAG00000022167 | -
Alpha-Mannosidase | 2 H2O + (alpha-D-mannosyl)2-beta-D-mannosyl-N-acetylglucosamine → 2 mannose + beta-1,4-mannose-N-acetylglucosamine | cytosol | 3.2.1.24 | ENSFCAG00000011359 | -
Endo-Beta-N-Acetylglucosaminidase | H2O + de-Fuc form of PA6 (wo peptide linkage) → N-acetylglucosamine + de-Fuc, GlcNAc removed PA6 (wo peptide linkage) | cytosol | 3.2.1.96 | ENSFCAG00000002554 | 12114544
Sialidase | 2 H2O + de-Fuc, GlcNAc removed PA6 (wo peptide linkage) → 2 N-acetylneuraminate + l2n2m2mn | cytosol | 3.2.1.18 | ENSFCAG00000004992 or ENSFCAG00000038619 | 10191093
Endo-Beta-N-Acetylglucosaminidase | H2O + n2m2nm → N-acetylglucosamine + n2m2nmn | cytosol | 3.2.1.96 | ENSFCAG00000002554 | 12114544
Endomannosidase (Glc1Man-Producing), Golgi Apparatus | (alpha-D-Glucosyl)-(alpha-D-mannosyl)8-beta-D-mannosyl-diacetylchitobiosyl-L-asparagine (protein) + H2O → (alpha-D-mannosyl)7-beta-D-mannosyl-diacetylchitobiosyl-L-asparagine, isoform A (protein) + Glucose-1,3-Mannose Oligosaccharide | Golgi apparatus | - | - | 11007802, 12770767
Endomannosidase (Glc2Man-Producing), Golgi Apparatus | (alpha-D-Glucosyl)2-(alpha-D-mannosyl)8-beta-D-mannosyl-diacetylchitobiosyl-L-asparagine (protein) + H2O → (alpha-D-mannosyl)7-beta-D-mannosyl-diacetylchitobiosyl-L-asparagine, isoform A (protein) + (2)[Glucose-1,3]-Mannose Oligosaccharide | Golgi apparatus | 3.2.1.96 | - | 11007802, 12770767
Endomannosidase (Glc3Man-Producing), Golgi Apparatus | (alpha-D-Glucosyl)3-(alpha-D-mannosyl)8-beta-D-mannosyl-diacetylchitobiosyl-L-asparagine (protein) + H2O → (alpha-D-mannosyl)7-beta-D-mannosyl-diacetylchitobiosyl-L-asparagine, isoform A (protein) + Glucose-1,2-(2)[Glucose-1,3]-Mannose Oligosaccharide | Golgi apparatus | 3.2.1.96 | - | 11007802, 12770767
Endomannosidase (M6Masnc-Producing), Golgi Apparatus | glucosyl-(alpha-D-mannosyl)7-beta-D-mannosyl-diacetylchitobiosyl-L-asparagine, isoform C (protein) + H2O → (alpha-D-mannosyl)6-beta-D-mannosyl-diacetylchitobiosyl-L-asparagine (protein) (C) + Glucose-1,3-Mannose Oligosaccharide | Golgi apparatus | 3.2.1.96 | - | 11007802
Endomannosidase (M6Masnb2-Producing), Golgi Apparatus | glucosyl-(alpha-D-mannosyl)7-beta-D-mannosyl-diacetylchitobiosyl-L-asparagine, isoform B (protein) + H2O → (alpha-D-mannosyl)6-beta-D-mannosyl-diacetylchitobiosyl-L-asparagine (protein) (B2) + Glucose-1,3-Mannose Oligosaccharide | Golgi apparatus | 3.2.1.96 | - | -
Endomannosidase (M5Masnb1-Producing), Golgi Apparatus | glucosyl-(alpha-D-mannosyl)6-beta-D-mannosyl-diacetylchitobiosyl-L-asparagine (protein) + H2O → (alpha-D-mannosyl)5-beta-D-mannosyl-diacetylchitobiosyl-L-asparagine (protein) (B1) + Glucose-1,3-Mannose Oligosaccharide | Golgi apparatus | 3.2.1.96 | - | -
(2E, 6E)-Farnesyl Diphosphate Synthase | PPi + trans,trans,cis-geranyl-geranyl-pp ⇌ dimethylallyl-PP + farnesyl-PP | cytosol | 2.5.1.10 | ENSFCAG00000008442 or ENSFCAG00000039350 | 9741684, 9054372
Farnesyltranstransferase (Trans, Trans, Cis-Geranylgeranyl Diphosphate-Generating) | farnesyl-PP + isopentenyl-pPP → PPi + trans,trans,cis-geranyl-geranyl-pp | cytosol | 6.3.2.17 | - | -
HMR_7254 | 16 isopentenyl-pPP + trans,trans,cis-geranyl-geranyl-pp → dehydrodolichol-diphosphate + 16 PPi | cytosol | 2.5.1.87 | ENSFCAG00000012811 | -
HMR_7258 | dehydrodolichol-diphosphate + H2O → dehydrodolichol-phosphate + H+ + Pi | cytosol | - | - | -
HMR_7259 | dehydrodolichol-phosphate + H2O → dehydrodolichol + Pi | cytosol | - | - | -
HMR_7260 | dehydrodolichol + H+ + NADPH → dolichol + NADP+ | cytosol | - | - | -

Subsystem: N-glycan metabolism